Vitamin B12 metabolism in Campylobacter showae RM3277
Subsystem of AGORA2 Campylobacter showae RM3277, a genome-scale metabolic model of Campylobacter showae RM3277, version 2.01. It holds 9 reactions and 1 gene.

1. Cobinamide adenyltransferase (CBIAT), EC 2.5.1.17
   ATP + Cobinamide + H+ <-> Adenosyl cobinamide + triphosphate(5-)  (cytosol)

2. Adenosyl cobinamide kinase (ADOCBIK), EC 2.7.1.156
   Adenosyl cobinamide + ATP -> Adenosyl cobinamide phosphate + ADP + H+  (cytosol)

3. Adenosyl cobinamide phosphate guanyltransferase (ACBIPGT), EC 2.7.1.156
   Adenosyl cobinamide phosphate + GTP + H+ -> Adenosine-GDP-cobinamide + Diphosphate  (cytosol)

4. Adenosylcobalamin 5-phosphate synthase (ADOCBLS), EC 3.1.3.73
   Adenosine-GDP-cobinamide + N1-(alpha-D-ribosyl)-5,6-dimethylbenzimidazole -> Adenosylcobalamin + GMP + H+  (cytosol)

5. Oxygen Independent coproporphyrinogen-III oxidase (CPPPGO2), EC 1.3.99.22
   2 S-Adenosyl-L-methionine + Coproporphyrinogen III -> 2 CO2 + 2 5-Deoxyadenosine + 2 L-methionine + Protoporphyrinogen IX  (cytosol)
   Genes: CAMSH0001_RS03325

6. alpha-ribazole 5-phosphate phosphatase (RZ5PP), EC 3.1.3.-
   N1-(5-Phospho-alpha-D-ribosyl)-5,6-dimethylbenzimidazole + H2O -> phosphate + N1-(alpha-D-ribosyl)-5,6-dimethylbenzimidazole  (cytosol)

7. uroporphyrinogen methyltransferase (UPP3MT), EC 2.1.1.107
   2 S-Adenosyl-L-methionine + Uroporphyrinogen III -> 2 S-Adenosyl-L-homocysteine + dihydrosirohydrochlorin + H+  (cytosol)

8. sirohydrochlorin dehydrogenase (NAD) (SHCHD2), EC 1.3.1.76, 2.1.1.107
   dihydrosirohydrochlorin + NAD+ -> H+ + NADH + sirohydrochlorin  (cytosol)

9. sirohydrochlorin ferrochelatase (SHCHF), EC 2.1.1.107, 1.3.1.76, 4.99.1.4
   Fe2+ + sirohydrochlorin -> 3 H+ + Siroheme  (cytosol)